RNA biosynthesis > organelle machinery > RNA polymerase activities > plastid-encoded RNA polymerase (PEP) complex > essential co-factor components > component PAP7/TAC14
Dioscorea dumetorum, MapMan bin assignment (PLAZA 5.0)

Identifier: 15.6.1.2.2.7
Parent bin: RNA biosynthesis > organelle machinery > RNA polymerase activities > plastid-encoded RNA polymerase (PEP) complex > essential co-factor components

Genes assigned to this bin (1):
- DDU272G0404
